Organism: Chitinophaga costaii. Proteins placed by automatic annotation (unreviewed entries).

Sub-pathway: XMP from IMP
Step 1 of 1: IMP dehydrogenase (EC 1.1.1.205). Genes: guaB (GA0116948_103286, A0A1C4BWG6)
  IMP + NAD(+) + H2O = XMP + NADH + H(+) [RHEA:11708]

Pathway: XMP biosynthesis via de novo pathway (purine metabolism) in Chitinophaga costaii.
